# Vesicle trafficking > ER export trafficking > Coat protein II (COPII) coatomer machinery > coat protein recruiting > small GTPase (Sar1)

Organism: Ananas comosus
Source: MapMan bin assignment (PLAZA 5.0)

Genes assigned to this bin (4):
LOC109719808, LOC109723666, LOC109727966, LOC109709328

Identifier: 22.1.1.2.1
Parent bin: Vesicle trafficking > ER export trafficking > Coat protein II (COPII) coatomer machinery > coat protein recruiting
